# Carbon fixation pathways in prokaryotes - Spiroplasma mirum ATCC 29335 SMCA
KEGG pathway smia00720
Organism: Spiroplasma mirum ATCC 29335 SMCA (Prokaryotes > Bacteria > Mycoplasmatota > Spiroplasma)
Derived from the reference map by orthology, which does not show that the pathway is active here.
Class: Metabolism > Energy metabolism

[Phosphate acetyltransferase-acetate kinase pathway, acetyl-CoA => acetate (module M00579, complete in this genome)]
1) Acetyl-CoA <=> Acetyl phosphate. Acetyl-CoA + Orthophosphate <=> CoA + Acetyl phosphate (R00230, EC 2.3.1.8). Catalysed by phosphate acetyltransferase: P344_05575.
2) Acetyl phosphate <=> Acetate. ATP + Acetate <=> ADP + Acetyl phosphate (R00315, EC 2.7.2.1). Catalysed by acetate kinase: P344_05570.

[Further reactions]
* Formate + Tetrahydrofolate => 10-Formyltetrahydrofolate. Tetrahydrofolate + Formate + ATP <=> ADP + Orthophosphate + 10-Formyltetrahydrofolate (R00943, EC 6.3.4.3). Catalysed by formate--tetrahydrofolate ligase: P344_04520.
* 10-Formyltetrahydrofolate => 5,10-Methenyltetrahydrofolate. 5,10-Methenyltetrahydrofolate + H2O <=> 10-Formyltetrahydrofolate + H+ (R01655, EC 3.5.4.9). Catalysed by methylenetetrahydrofolate dehydrogenase (NADP+) / methenyltetrahydrofolate cyclohydrolase: P344_04525.
* 5,10-Methenyltetrahydrofolate => 5,10-Methylenetetrahydrofolate. 5,10-Methylenetetrahydrofolate + NADP+ <=> 5,10-Methenyltetrahydrofolate + NADPH (R01220, EC 1.5.1.5). Catalysed by methylenetetrahydrofolate dehydrogenase (NADP+) / methenyltetrahydrofolate cyclohydrolase: P344_04525.

[Modules complete in this genome]
* Phosphate acetyltransferase-acetate kinase pathway, acetyl-CoA => acetate (M00579)
